Succinyl-CoA degradation in Vespula germanica

Class: Ketone metabolism. Proteins placed by automatic annotation (unreviewed entries).

Sub-pathway: acetoacetyl-CoA from succinyl-CoA
Step 1 of 1: 3-oxoacid CoA-transferase (EC 2.8.3.5). Genes: HZH68_003176 (A0A834U2R2)
  a 3-oxo acid + succinyl-CoA = a 3-oxoacyl-CoA + succinate [RHEA:24564]
